# Flagellar assembly - Acidovorax sp. JS42
KEGG pathway ajs02040
Organism: Acidovorax sp. JS42 (Prokaryotes > Bacteria > Betaproteobacteria > Acidovorax)
Projected from a reference pathway through KEGG orthologs, so not all of it need apply to this organism.
Class: Cellular Processes > Cell motility

Genes:
* Ajs_2673: flagellar hook-basal body complex subunit FliE [K02408]
* Ajs_3808: flagellar hook-basal body complex subunit FliE [K02408]
* Ajs_1485: flagellar hook-basal body complex subunit FliE [K02408]
* Ajs_3807: flagellar M-ring protein FliF [K02409]
* Ajs_3806: flagellar motor switch protein FliG [K02410]
* Ajs_3805: flagellar assembly protein FliH [K02411]
* Ajs_3804: flagellar protein export ATPase FliI [K02412; EC 7.4.2.8]
* Ajs_3803: flagellar export protein FliJ [K02413]
* Ajs_3802: flagellar hook-length control protein [K02414]
* Ajs_3801: flagellar basal body-associated protein FliL [K02415]
* Ajs_3800: flagellar motor switch protein FliM [K02416]
* Ajs_3799: flagellar motor switch protein FliN [K02417]
* Ajs_3798: flagellar biosynthesis protein, FliO [K02418]
* Ajs_3797: flagellar biosynthetic protein FliP [K02419]
* Ajs_3796: flagellar biosynthetic protein FliQ [K02420]
* Ajs_3795: flagellar biosynthetic protein FliR [K02421]
* Ajs_3820: flagellar biosynthesis protein FlhA [K02400]
* Ajs_3819: type III secretion exporter [K02401]
* Ajs_3826: SAF domain protein [K02386]
* Ajs_3827: flagellar basal-body rod protein FlgB [K02387]
* Ajs_3828: flagellar basal-body rod protein FlgC [K02388]
* Ajs_3829: flagellar hook capping protein [K02389]
* Ajs_3830: protein of unknown function DUF1078 domain protein [K02390]
* Ajs_3831: flagellar basal-body rod protein FlgF [K02391]
* Ajs_3832: flagellar basal-body rod protein FlgG [K02392]
* Ajs_3833: flagellar L-ring protein [K02393]
* Ajs_3835: flagellar P-ring protein [K02394]
* Ajs_3836: flagellar rod assembly protein/muramidase FlgJ [K02395]
* Ajs_3837: flagellar hook-associated protein FlgK [K02396]
* Ajs_3838: flagellar hook-associated protein 3 [K02397]
* Ajs_3813: flagellin domain protein [K02406]
* Ajs_3814: flagellin domain protein [K02406]
* Ajs_3812: flagellin domain protein [K02406]
* Ajs_3811: flagellar hook-associated 2 domain protein [K02407]
* Ajs_3810: flagellar protein FliS [K02422]
* Ajs_3809: flagellar protein FliT [K02423]
* Ajs_3815: MotA/TolQ/ExbB proton channel [K02556]
* Ajs_3816: OmpA/MotB domain protein [K02557]
* Ajs_3825: anti-sigma-28 factor, FlgM [K02398]
* Ajs_2113: amino acid ABC transporter substrate-binding protein, PAAT family [K02424]
* Ajs_3138: RNA polymerase, sigma 70 subunit, RpoD [K03086]
* Ajs_2884: Flagellar transcriptional activator, FlhD subunit [K02403]
* Ajs_2885: Flagellar transcriptional activator, FlhC subunit [K02402]
* Ajs_1551: conserved hypothetical protein [K02402]
* Ajs_0348: RNA polymerase, sigma 54 subunit, RpoN/SigL [K03092]
* Ajs_3823: RNA polymerase, sigma 28 subunit, SigD/FliA/WhiG [K02405]
